Pathway: Biosynthesis of siderophore group nonribosomal peptides - Brucella canis ATCC 23365
KEGG pathway bcs01053
Organism: Brucella canis ATCC 23365 (Prokaryotes > Bacteria > Alphaproteobacteria > Brucella)
Genes are placed on KEGG's reference pathway by orthology. The organism may not use every step.
Class: Metabolism > Metabolism of terpenoids and polyketides

[Reactions]
  Isochorismate => (2S,3S)-2,3-Dihydro-2,3-dihydroxybenzoate. Isochorismate + H2O <=> (2S,3S)-2,3-Dihydro-2,3-dihydroxybenzoate + Pyruvate (R03037, EC 3.3.2.1). Catalysed by bifunctional isochorismate lyase / aryl carrier protein: phzD (BCAN_B0016).
  (2S,3S)-2,3-Dihydro-2,3-dihydroxybenzoate => 2,3-Dihydroxybenzoate. (2S,3S)-2,3-Dihydro-2,3-dihydroxybenzoate + NAD+ <=> 2,3-Dihydroxybenzoate + NADH + H+ (R01505, EC 1.3.1.28). Catalysed by 2,3-dihydro-2,3-dihydroxybenzoate dehydrogenase: BCAN_B0015.
  2,3-Dihydroxybenzoate => Enterochelin. 6 ATP + 3 2,3-Dihydroxybenzoate + 3 L-Serine <=> Enterochelin + 6 AMP + 6 Diphosphate (R07644, EC 6.3.2.14). Catalysed by bifunctional isochorismate lyase / aryl carrier protein: phzD; enterobactin synthetase component D / holo-[acyl-carrier protein] synthase: entD (BCAN_B0014); 2,3-dihydroxybenzoate---[aryl-carrier protein] ligase: BCAN_B0017; L-serine---[L-seryl-carrier protein] ligase: tycC (BCAN_B0019).
